One subsystem of EMBL GEMs Chitinophaga niabensis DSM 24787, a genome-scale metabolic model of Chitinophaga niabensis DSM 24787: 5 reactions and 2 genes.
The model file names no subsystems; reactions are grouped by the subsystem or pathway that their identifiers have in BiGG, VMH, KEGG or MetaCyc, so a group may be only a fragment of its pathway.

reaction | equation | compartment | EC | gene rule | PMID
Acetyl-CoA synthetase | Acetate + ATP + CoA → Acetyl-CoA + AMP + Diphosphate | cytosol | 6.2.1.1 | WP_074241431.1 | -
Phosphotransacetylase | Acetyl-CoA + Phosphate ⇌ Acetyl phosphate + CoA | cytosol | 2.3.1.8 | - | -
Aldose reductase (acetol) | Acetol + H+ + NADPH → (S)-Propane-1,2-diol + NADP+ | cytosol | - | - | -
Alcohol dehydrogenase  reverse rxn  acetaldehyde   ethanol | Acetaldehyde + H+ + NADH → Ethanol + NAD+ | cytosol | 1.1.1.71 | WP_074241661.1 | -
Alcohol dehydrogenase (ethanol) | Ethanol + NAD+ ⇌ Acetaldehyde + H+ + NADH | cytosol | 1.1.1.71 | WP_074241661.1 | -

Subsystem: Pyruvate metabolism